A KEGG organism pathway
Organism: Pseudomonas tohonis (Prokaryotes > Bacteria > other Gammaproteobacteria > Pseudomonas)
Derived from the reference map by orthology, which does not show that the pathway is active here.

Reactions:
Palmitoyl-CoA => Hexadecanoic acid. Palmitoyl-CoA + H2O <=> CoA + Hexadecanoic acid (R01274, EC 3.1.2.2, 3.1.2.20, 3.1.2.-). Catalysed by acyl-CoA thioesterase I: TUM18999_19400; acyl-CoA thioesterase II: tesB (TUM18999_10790); acyl-CoA thioesterase: TUM18999_60470.
Stearoyl-CoA => Oleoyl-CoA. Stearoyl-CoA + 2 Ferrocytochrome b5 + Oxygen + 2 H+ <=> Oleoyl-CoA + 2 Ferricytochrome b5 + 2 H2O (R02222, EC 1.14.19.1). Catalysed by stearoyl-CoA desaturase (Delta-9 desaturase): TUM18999_59400.
Links Stearoyl-CoA and Oleoyl-CoA. Stearoyl-CoA + NADPH + H+ + Oxygen <=> Oleoyl-CoA + NADP+ + 2 H2O (R12048, EC 1.14.19.-). Catalysed by NADPH-dependent stearoyl-CoA 9-desaturase: desB (TUM18999_54490); stearoyl-CoA 9-desaturase NADPH oxidoreductase: TUM18999_54500.
Palmitoyl-CoA => Palmitoleoyl-CoA. Palmitoyl-CoA + 2 Ferrocytochrome b5 + Oxygen + 2 H+ <=> Palmitoleoyl-CoA + 2 Ferricytochrome b5 + 2 H2O (R12173, EC 1.14.19.1). Catalysed by stearoyl-CoA desaturase (Delta-9 desaturase): TUM18999_59400.

The pathway described above: Biosynthesis of unsaturated fatty acids - Pseudomonas tohonis
KEGG pathway ptw01040
Class: Metabolism > Lipid metabolism
